Organism: Paenibacillus naphthalenovorans. Proteins placed by automatic annotation (unreviewed entries).

Sub-pathway: 2-oxobutanoate from L-threonine
Step 1 of 1: threonine ammonia-lyase (EC 4.3.1.19). Genes: ilvA (IJ22_30450, A0A0U2WDK1)
  L-threonine = 2-oxobutanoate + NH4(+) [RHEA:22108]

Sub-pathway: 2-oxobutanoate from pyruvate
Step 1 of 3: (R)-citramalate synthase (EC 2.3.3.21). Genes: IJ22_06400 (A0A0U2UGK8)
  pyruvate + acetyl-CoA + H2O = (3R)-citramalate + CoA + H(+) [RHEA:19045]

Sub-pathway: L-isoleucine from 2-oxobutanoate
Step 1 of 4: acetolactate synthase (EC 2.2.1.6). Genes: IJ22_37340 (A0A0U2UCT5), IJ22_37330 (A0A0U2VX53)
  2 pyruvate + H(+) = (2S)-2-acetolactate + CO2 [RHEA:25249]
Step 2 of 4: ketol-acid reductoisomerase (NADP(+)) (EC 1.1.1.86); ketol-acid reductoisomerase [NAD(P)(+)] (EC 1.1.1.383). Genes: ilvC (IJ22_37320, A0A0U2VTR2)
  (2R)-2,3-dihydroxy-3-methylbutanoate + NADP(+) = (2S)-2-acetolactate + NADPH + H(+) [RHEA:22068]
  (2R,3R)-2,3-dihydroxy-3-methylpentanoate + NADP(+) = (S)-2-ethyl-2-hydroxy-3-oxobutanoate + NADPH + H(+) [RHEA:13493]
Step 3 of 4: dihydroxy-acid dehydratase (EC 4.2.1.9). Genes: ilvD (IJ22_31070, A0A0U2UB98)
  (2R)-2,3-dihydroxy-3-methylbutanoate = 3-methyl-2-oxobutanoate + H2O [RHEA:24809]
  (2R,3R)-2,3-dihydroxy-3-methylpentanoate = (S)-3-methyl-2-oxopentanoate + H2O [RHEA:27694]
Step 4 of 4: branched-chain-amino-acid transaminase (EC 2.6.1.42). Genes: ilvE (IJ22_28490, A0A0U2VR46)
  L-valine + 2-oxoglutarate = 3-methyl-2-oxobutanoate + L-glutamate [RHEA:24813]
  L-isoleucine + 2-oxoglutarate = (S)-3-methyl-2-oxopentanoate + L-glutamate [RHEA:24801]
  L-leucine + 2-oxoglutarate = 4-methyl-2-oxopentanoate + L-glutamate [RHEA:18321]

Pathway: L-isoleucine biosynthesis (amino-acid biosynthesis) in Paenibacillus naphthalenovorans.
